# Pentose phosphate pathway - Mycoplasmoides fastidiosum
KEGG pathway mfd00030
Organism: Mycoplasmoides fastidiosum (Prokaryotes > Bacteria > Mycoplasmatota > Mycoplasmoides)
Projected from a reference pathway through KEGG orthologs, so not all of it need apply to this organism.
Class: Metabolism > Carbohydrate metabolism

[Pentose phosphate pathway, non-oxidative phase, fructose-6P => ribose-5P (module M00007, partly present)]
1) D-Fructose 6-phosphate + D-Glyceraldehyde 3-phosphate <=> D-Erythrose 4-phosphate + D-Xylulose 5-phosphate (R01067, EC 2.2.1.1). Catalysed by transketolase: NPA10_01775, NPA10_03630.
2) D-Erythrose 4-phosphate + D-Fructose 6-phosphate <=> Sedoheptulose 7-phosphate + D-Glyceraldehyde 3-phosphate. Reaction R08575. No gene is listed for this step.
3) Sedoheptulose 7-phosphate + D-Glyceraldehyde 3-phosphate <=> D-Ribose 5-phosphate + D-Xylulose 5-phosphate (R01641, EC 2.2.1.1). Catalysed by transketolase: NPA10_01775, NPA10_03630.
4) D-Xylulose 5-phosphate <=> D-Ribulose 5-phosphate. Reaction R01529. No gene is listed for this step.
5) D-Ribulose 5-phosphate <=> D-Ribose 5-phosphate. D-Ribose 5-phosphate <=> D-Ribulose 5-phosphate (R01056, EC 5.3.1.6). Catalysed by ribose 5-phosphate isomerase B: NPA10_00385.

[Further reactions]
* D-Fructose 6-phosphate <=> alpha-D-Glucose 6-phosphate. alpha-D-Glucose 6-phosphate <=> D-Fructose 6-phosphate (R13199, EC 5.3.1.9). Catalysed by glucose-6-phosphate isomerase: NPA10_00830.
* alpha-D-Glucose 6-phosphate <=> beta-D-Glucose 6-phosphate (R02739, EC 5.3.1.9). Catalysed by glucose-6-phosphate isomerase: NPA10_00830.
* D-Fructose 1,6-bisphosphate <=> D-Glyceraldehyde 3-phosphate. D-Fructose 1,6-bisphosphate <=> Glycerone phosphate + D-Glyceraldehyde 3-phosphate (R01068, EC 4.1.2.13). Catalysed by fructose-bisphosphate aldolase, class II: fba (NPA10_02260).
* D-Ribose 5-phosphate <=> 5-Phospho-alpha-D-ribose 1-diphosphate. ATP + D-Ribose 5-phosphate <=> AMP + 5-Phospho-alpha-D-ribose 1-diphosphate (R01049, EC 2.7.6.1). Catalysed by ribose-phosphate pyrophosphokinase: NPA10_02560.
* D-Glyceraldehyde 3-phosphate => 3-Phospho-D-glycerate. D-Glyceraldehyde 3-phosphate + NADP+ + H2O <=> 3-Phospho-D-glycerate + NADPH + H+ (R01058, EC 1.2.1.9). Catalysed by glyceraldehyde-3-phosphate dehydrogenase (NADP+): NPA10_00040.
* alpha-D-Glucose 6-phosphate <=> beta-D-Fructose 6-phosphate (R02740, EC 5.3.1.9). Catalysed by glucose-6-phosphate isomerase: NPA10_00830.

[Modules complete in this genome]
* PRPP biosynthesis, ribose-5P => PRPP (M00005)
